Gluconeogenesis in Candidatus Rhodobacter oscarellae

Class: Carbohydrate biosynthesis. Proteins placed by automatic annotation (unreviewed entries).

Member: glucose-6-phosphate isomerase (EC 5.3.1.9). Genes: pgi (AIOL_002474, A0A0J9E6R6)
  alpha-D-glucose 6-phosphate = beta-D-fructose 6-phosphate [RHEA:11816]
Member: triose-phosphate isomerase (EC 5.3.1.1). Genes: AIOL_001116 (A0A0J9E304), tpiA (AIOL_002046, A0A0J9GU45)
  D-glyceraldehyde 3-phosphate = dihydroxyacetone phosphate [RHEA:18585]
Member: phosphoenolpyruvate carboxykinase (ATP) (EC 4.1.1.49). Genes: pckA (AIOL_000739, A0A0J9ECR7), pckA (AIOL_000011, A0A0J9H2F0)
  oxaloacetate + ATP = phosphoenolpyruvate + ADP + CO2 [RHEA:18617]
Member: pyruvate carboxylase (EC 6.4.1.1). Genes: AIOL_003059 (A0A0J9E8S0)
  hydrogencarbonate + pyruvate + ATP = oxaloacetate + ADP + phosphate + H(+) [RHEA:20844]
